# Photosynthesis > photophosphorylation > photosystem II > assembly > HCF244-OHP assembly factor complex

Organism: Chenopodium quinoa
Source: MapMan bin assignment (MapMan store resource 546)

Photosynthesis > photophosphorylation > photosystem II > assembly > HCF244-OHP assembly factor complex > scaffold component HCF244 (4):
aur62012942-ra aur62027142-ra aur62027145-ra aur62029494-ra

Photosynthesis > photophosphorylation > photosystem II > assembly > HCF244-OHP assembly factor complex > component OHP1 (2):
- aur62018118-ra
- aur62034449-ra

Photosynthesis > photophosphorylation > photosystem II > assembly > HCF244-OHP assembly factor complex > component OHP2 (2):
- aur62034898-ra
- aur62026639-ra

Identifier: 1.1.1.3.7
Parent bin: Photosynthesis > photophosphorylation > photosystem II > assembly
Child terms with annotated genes: Photosynthesis > photophosphorylation > photosystem II > assembly > HCF244-OHP assembly factor complex > scaffold component HCF244 (4); Photosynthesis > photophosphorylation > photosystem II > assembly > HCF244-OHP assembly factor complex > component OHP1 (2); Photosynthesis > photophosphorylation > photosystem II > assembly > HCF244-OHP assembly factor complex > component OHP2 (2)
